D-alanine biosynthesis in Cellulomonas rhizosphaerae

Class: Amino-acid biosynthesis. Proteins placed by automatic annotation (unreviewed entries).

Sub-pathway: D-alanine from L-alanine
Step 1 of 1: alanine racemase (EC 5.1.1.1). Genes: alr (D1825_02830, A0A413RQ97)
  L-alanine = D-alanine [RHEA:20249]
